Path2Models BMID000000141280: Lysine biosynthesis
Organism: Shewanella putrefaciens (strain CN-32 / ATCC BAA-453)
16 reactions and 29 genes.
The model assigns no subsystems; reactions are grouped by the KEGG pathway of their KEGG reaction, so a group may be only a fragment of its pathway. Arrows are two-way because the pipeline did not curate directions.

1. ATP:L-aspartate 4-phosphotransferase (MNXR861_i), EC 2.7.2.4
   ATP + L-aspartate(1-) <=> 4-phosphonato-L-aspartic acid(2-) + ADP  (intracellular)
   Genes: Sputcn32_0617 or Sputcn32_0680 or Sputcn32_2735 or Sputcn32_2744 or MetaCyc_GHAP_632_MONOMER or MetaCyc_GHAP_695_MONOMER or MetaCyc_GHAP_2822_MONOMER or MetaCyc_GHAP_2839_MONOMER

2. L-Aspartate-4-semialdehyde:NADP+ oxidoreductase (phosphorylating) (MNXR832_i), EC 1.2.1.11
   H(+) + 4-phosphonato-L-aspartic acid(2-) + NADPH <=> L-aspartate 4-semialdehyde + NADP(+) + phosphate  (intracellular)
   Genes: Sputcn32_2443 or MetaCyc_GHAP_2510_MONOMER

3. L-Homoserine:NAD+ oxidoreductase (MNXR3044_i), EC 1.1.1.3
   H(+) + NADH(2-) + L-aspartate 4-semialdehyde <=> L-homoserine zwitterion + NAD(+)  (intracellular)
   Genes: Sputcn32_0617 or Sputcn32_2735

4. L-homoserine:NADP+ oxidoreductase (MNXR3045_i), EC 1.1.1.3
   H(+) + L-aspartate 4-semialdehyde + NADPH <=> L-homoserine zwitterion + NADP(+)  (intracellular)
   Genes: Sputcn32_0617 or Sputcn32_2735 or MetaCyc_GHAP_632_MONOMER

5. 2,3,4,5-Tetrahydrodipicolinate:NADP+ oxidoreductase (MNXR1556_i), EC 1.3.1.26
   H(+) + NADPH + (S)-2,3-dihydrodipicolinate <=> (S)-2,3,4,5-tetrahydrodipicolinate(2-) + NADP(+)  (intracellular)
   Genes: Sputcn32_2941

6. 2,3,4,5-Tetrahydrodipicolinate:NAD+ oxidoreductase (MNXR15595_i), EC 1.3.1.26
   H(+) + NADH(2-) + (S)-2,3-dihydrodipicolinate <=> (S)-2,3,4,5-tetrahydrodipicolinate(2-) + NAD(+)  (intracellular)
   Genes: Sputcn32_2941

7. Succinyl-CoA:2,3,4,5-tetrahydropyridine-2,6-dicarboxylate N-succinyltransferase (MNXR5036_i), EC 2.3.1.117
   H2O + (S)-2,3,4,5-tetrahydrodipicolinate(2-) + succinyl-CoA(5-) <=> CoA + L-2-succinylamino-6-oxoheptanedioate(3-)  (intracellular)
   Genes: Sputcn32_1345

8. N-Succinyl-L-2,6-diaminoheptanedioate:2-oxoglutarate amino-transferase (MNXR32377_i), EC 2.6.1.17
   L-2-succinylamino-6-oxoheptanedioate(3-) + L-glutamate <=> N-(3-carboxylatopropionyl)-LL-2,6-diaminopimelate(2-) + 2-oxoglutarate  (intracellular)
   Genes: Sputcn32_0645 or MetaCyc_GHAP_660_MONOMER

9. N-Succinyl-LL-2,6-diaminoheptanedioate amidohydrolase (MNXR4792_i), EC 3.5.1.18
   succinate(2-) + (2S,6S)-2,6-diaminopimelic acid dizwitterion <=> N-(3-carboxylatopropionyl)-LL-2,6-diaminopimelate(2-) + H2O  (intracellular)
   Genes: Sputcn32_2123 or MetaCyc_GHAP_2184_MONOMER

10. R04336 (MNXR15641_i), EC 3.5.99.-
   H(+) + H2O + (S)-2,3,4,5-tetrahydrodipicolinate(2-) <=> (S)-2-amino-6-oxopimelate  (intracellular)

11. L-aspartate-4-semialdehyde hydro-lyase [adding pyruvate and cyclizing; (2S,4S)-4-hydroxy-2,3,4,5-tetrahydrodipicolinate-forming] (MNXR61396_i), EC 4.3.3.-, 4.3.3.7
   pyruvate + L-aspartate 4-semialdehyde <=> H(+) + H2O + (4S)-4-hydroxy-2,3,4,5-tetrahydro-(2S)-dipicolinate  (intracellular)
   Genes: Sputcn32_1702 or MetaCyc_GHAP_1746_MONOMER

12. UDP-N-acetylmuramoyl-L-alanyl-D-glutamyl-meso-2,6-diaminoheptanedioate:D-alanyl-D-alanine ligase(ADP-forming) (MNXR5251_i), EC 6.3.2.10, 6.3.2.15
   H(+) + UDP-N-acetylmuramoyl-L-alanyl-D-glutamyl-6-carboxy-L-lysyl-D-alanyl-D-alanine + ADP + phosphate <=> UDP-N-acetylmuramoyl-L-alanyl-D-gamma-glutamyl-meso-2,6-diaminoheptanedioate(4-) + ATP + D-alanyl-D-alanine  (intracellular)
   Genes: Sputcn32_0483 or MetaCyc_GHAP_491_MONOMER

13. UDP-N-acetylmuramoyl-L-alanyl-D-glutamate:(L)-meso-2,6-diaminoheptanedioate gamma-ligase (ADP-forming) (MNXR5186_i), EC 6.3.2.13
   H(+) + UDP-N-acetylmuramoyl-L-alanyl-D-gamma-glutamyl-meso-2,6-diaminoheptanedioate(4-) + ADP + phosphate <=> ATP + meso-2,6-diaminopimelic acid dizwitterion + UDP-N-acetylmuramoyl-L-alanyl-D-glutamate(4-)  (intracellular)
   Genes: Sputcn32_0482 or MetaCyc_GHAP_490_MONOMER

14. LL-2,6-Diaminoheptanedioate 2-epimerase (MNXR1432_i), EC 5.1.1.7
   (2S,6S)-2,6-diaminopimelic acid dizwitterion <=> meso-2,6-diaminopimelic acid dizwitterion  (intracellular)
   Genes: Sputcn32_3582 or MetaCyc_GHAP_3696_MONOMER

15. meso-2,6-diaminoheptanedioate carboxy-lyase (L-lysine-forming) (MNXR1430_i), EC 4.1.1.20
   H(+) + meso-2,6-diaminopimelic acid dizwitterion <=> CO(2) + L-lysinium(1+)  (intracellular)
   Genes: Sputcn32_0541 or Sputcn32_3583 or MetaCyc_GHAP_3697_MONOMER or MetaCyc_GHAP_556_MONOMER

16. 2-Hydroxybutane-1,2,4-tricarboxylate hydro-lyase (MNXR3441_i), EC 4.2.1.114, 4.2.1.36, 4.2.1.79
   H2O + but-1-ene-1,2,4-tricarboxylate <=> (2R)-homocitrate  (intracellular)
   Genes: Sputcn32_3646

Genes: Sputcn32_0617, Sputcn32_0680, Sputcn32_2735, Sputcn32_2744, MetaCyc_GHAP_632_MONOMER, MetaCyc_GHAP_695_MONOMER, MetaCyc_GHAP_2822_MONOMER, MetaCyc_GHAP_2839_MONOMER, Sputcn32_2443, MetaCyc_GHAP_2510_MONOMER, Sputcn32_0483, MetaCyc_GHAP_491_MONOMER, Sputcn32_1702, MetaCyc_GHAP_1746_MONOMER, Sputcn32_2941, Sputcn32_1345, Sputcn32_0645, MetaCyc_GHAP_660_MONOMER, Sputcn32_2123, MetaCyc_GHAP_2184_MONOMER, Sputcn32_3582, MetaCyc_GHAP_3696_MONOMER, Sputcn32_0541, Sputcn32_3583, MetaCyc_GHAP_3697_MONOMER, MetaCyc_GHAP_556_MONOMER, Sputcn32_0482, MetaCyc_GHAP_490_MONOMER, Sputcn32_3646